L-tryptophan biosynthesis in Syntrophomonas wolfei subsp. wolfei str. Goettingen G311

Class: Amino-acid biosynthesis. Proteins placed by automatic annotation (unreviewed entries).

Sub-pathway: L-tryptophan from chorismate
Step 1 of 5: anthranilate synthase (EC 4.1.3.27). Genes: Swol_0364 (Q0B000)
  chorismate + L-glutamine = anthranilate + pyruvate + L-glutamate + H(+) [RHEA:21732]
Step 4 of 5: indole-3-glycerol-phosphate synthase (EC 4.1.1.48). Genes: Swol_0359 (Q0B005)
  1-(2-carboxyphenylamino)-1-deoxy-D-ribulose 5-phosphate + H(+) = (1S,2R)-1-C-(indol-3-yl)glycerol 3-phosphate + CO2 + H2O [RHEA:23476]
Step 5 of 5: tryptophan synthase (EC 4.2.1.20). Genes: trpB (Swol_0644, Q0AZ83), trpB (Swol_0361, Q0B003)
  (1S,2R)-1-C-(indol-3-yl)glycerol 3-phosphate + L-serine = D-glyceraldehyde 3-phosphate + L-tryptophan + H2O [RHEA:10532]
